DNA replication in Asticcacaulis benevestitus DSM 16100 = ATCC BAA-896

Class: Genetic information processing. Proteins placed by automatic annotation (unreviewed entries).

Member: ribonucleoside-diphosphate reductase (EC 1.17.4.1). Genes: ABENE_14380 (V4P5E9), ABENE_05245 (V4PIF4)
  a 2'-deoxyribonucleoside 5'-diphosphate + [thioredoxin]-disulfide + H2O = a ribonucleoside 5'-diphosphate + [thioredoxin]-dithiol [RHEA:23252]
